L-lysine biosynthesis via DAP pathway in Cognaticolwellia beringensis

Class: Amino-acid biosynthesis. Proteins placed by automatic annotation (unreviewed entries).

Sub-pathway: (S)-tetrahydrodipicolinate from L-aspartate
Step 1 of 4: aspartate kinase (EC 2.7.2.4). Genes: B5D82_18335 (A0A222GCF5)
  L-aspartate + ATP = 4-phospho-L-aspartate + ADP [RHEA:23776]
Step 1 of 4: aspartate kinase (EC 2.7.2.4); homoserine dehydrogenase (EC 1.1.1.3). Genes: B5D82_09880 (A0A222G8V6), B5D82_11785 (A0A222G909)
  L-aspartate + ATP = 4-phospho-L-aspartate + ADP [RHEA:23776]
  L-homoserine + NAD(+) = L-aspartate 4-semialdehyde + NADH + H(+) [RHEA:15757]
  L-homoserine + NADP(+) = L-aspartate 4-semialdehyde + NADPH + H(+) [RHEA:15761]
Step 2 of 4: aspartate-semialdehyde dehydrogenase (EC 1.2.1.11). Genes: asd (B5D82_13040, A0A222G9N8)
  L-aspartate 4-semialdehyde + phosphate + NADP(+) = 4-phospho-L-aspartate + NADPH + H(+) [RHEA:24284]
Step 3 of 4: 4-hydroxy-tetrahydrodipicolinate synthase (EC 4.3.3.7). Genes: B5D82_06660 (A0A222G6E9), dapA (B5D82_03850, A0A222G6J4)
  L-aspartate 4-semialdehyde + pyruvate = (2S,4S)-4-hydroxy-2,3,4,5-tetrahydrodipicolinate + H2O + H(+) [RHEA:34171]
Step 4 of 4: 4-hydroxy-tetrahydrodipicolinate reductase (EC 1.17.1.8). Genes: dapB (B5D82_05630, A0A222G5T7)
  (S)-2,3,4,5-tetrahydrodipicolinate + NAD(+) + H2O = (2S,4S)-4-hydroxy-2,3,4,5-tetrahydrodipicolinate + NADH + H(+) [RHEA:35323]
  (S)-2,3,4,5-tetrahydrodipicolinate + NADP(+) + H2O = (2S,4S)-4-hydroxy-2,3,4,5-tetrahydrodipicolinate + NADPH + H(+) [RHEA:35331]

Sub-pathway: LL-2,6-diaminopimelate from (S)-tetrahydrodipicolinate (succinylase route)
Step 1 of 3: 2,3,4,5-tetrahydropyridine-2,6-dicarboxylate N-succinyltransferase (EC 2.3.1.117). Genes: dapD (B5D82_16270, A0A222GCS8)
  (S)-2,3,4,5-tetrahydrodipicolinate + succinyl-CoA + H2O = (S)-2-succinylamino-6-oxoheptanedioate + CoA [RHEA:17325]
Step 3 of 3: succinyl-diaminopimelate desuccinylase (EC 3.5.1.18). Genes: dapE (B5D82_19250, A0A222GCX5)
  N-succinyl-(2S,6S)-2,6-diaminopimelate + H2O = (2S,6S)-2,6-diaminopimelate + succinate [RHEA:22608]

Sub-pathway: DL-2,6-diaminopimelate from LL-2,6-diaminopimelate
Step 1 of 1: diaminopimelate epimerase (EC 5.1.1.7). Genes: dapF (B5D82_08605, A0A222G7G9)
  (2S,6S)-2,6-diaminopimelate = meso-2,6-diaminopimelate [RHEA:15393]

Sub-pathway: L-lysine from DL-2,6-diaminopimelate
Step 1 of 1: diaminopimelate decarboxylase (EC 4.1.1.20). Genes: lysA (B5D82_08600, A0A222G7E5)
  meso-2,6-diaminopimelate + H(+) = L-lysine + CO2 [RHEA:15101]
